Transport in Glaciecola nitratireducens FR1064
Subsystem of EMBL GEMs Glaciecola nitratireducens FR1064, a genome-scale metabolic model of Glaciecola nitratireducens FR1064. It holds 48 reactions and 40 genes.
The model file names no subsystems; reactions are grouped by the subsystem or pathway that their identifiers have in BiGG, VMH, KEGG or MetaCyc, so a group may be only a fragment of its pathway.

1. 2 Phosphoglycolate transport inout via proton symport (2PGLYCt6)
   H+ [extracellular space] + 2-Phosphoglycolate [extracellular space] ⇌ 2-Phosphoglycolate [cytosol] + H+ [cytosol]

2. Adenosine transport in via proton symport (ADNt2)
   Adenosine [extracellular space] + H+ [extracellular space] → Adenosine [cytosol] + H+ [cytosol]
   Genes: WP_014109745.1

3. Agmatine/putrescine antiporter (periplasm) (AGMPTRCtpp)
   Putrescine [cytosol] + Agmatine [periplasm] ⇌ Agmatine [cytosol] + Putrescine [periplasm]
   Genes: WP_014107706.1

4. L-arabinose transport via proton symport (ARBt2r)
   L-Arabinose [extracellular space] + H+ [extracellular space] ⇌ L-Arabinose [cytosol] + H+ [cytosol]
   Genes: WP_014107174.1

5. L aspartate reversible transport via proton symport (ASPt2r)
   L-Aspartate [extracellular space] + H+ [extracellular space] ⇌ L-Aspartate [cytosol] + H+ [cytosol]
   Genes: WP_014110243.1

6. Calcium efflux  via ABC system (CA2abc1), EC 3.6.3, 3.6.3.8
   ATP [cytosol] + Calcium [cytosol] + H2O [cytosol] → ADP [cytosol] + H+ [cytosol] + Phosphate [cytosol] + Calcium [extracellular space]
   Genes: WP_014107449.1

7. Cadminum transport out via antiport (CD2t4)
   Cadmium [cytosol] + H+ [extracellular space] + Potassium [extracellular space] → H+ [cytosol] + Potassium [cytosol] + Cadmium [extracellular space]
   Genes: WP_014110383.1

8. Choline sulfate transport in via ABC system (CHOLSabc_1)
   ATP [cytosol] + H2O [cytosol] + Choline sulfate [extracellular space] → ADP [cytosol] + H+ [cytosol] + Phosphate [cytosol] + Choline sulfate [cytosol]

9. Cytidine transport in via proton symport (CYTDt2)
   Cytidine [extracellular space] + H+ [extracellular space] → Cytidine [cytosol] + H+ [cytosol]
   Genes: WP_014109745.1

10. D-alanine transport via proton symport (DALAt2r)
   D-Alanine [extracellular space] + H+ [extracellular space] ⇌ D-Alanine [cytosol] + H+ [cytosol]
   Genes: WP_014109077.1 or WP_041246784.1

11. Dodecanoate transport via proton symport (DDCAt2pp)
   Dodecanoate (n-C12:0) [periplasm] + H+ [periplasm] → Dodecanoate (n-C12:0) [cytosol] + H+ [cytosol]
   Genes: WP_014109597.1

12. D-serine transport via proton symport (DSERt2)
   H+ [extracellular space] + D-Serine [extracellular space] ⇌ H+ [cytosol] + D-Serine [cytosol]
   Genes: WP_014109077.1

13. Iron (II) transport via ABC system (FE2abc)
   ATP [cytosol] + H2O [cytosol] + Fe2+ [extracellular space] → ADP [cytosol] + Fe2+ [cytosol] + H+ [cytosol] + Phosphate [cytosol]
   Genes: WP_014110106.1

14. D-fructose transport via PEP:Pyr PTS (FRUpts)
   Phosphoenolpyruvate [cytosol] + D-Fructose [extracellular space] → D-Fructose 1-phosphate [cytosol] + Pyruvate [cytosol]
   Genes: WP_014107897.1

15. D-fructose transport in via proton symport (periplasm) (FRUt3)
   D-Fructose [periplasm] + H+ [periplasm] → D-Fructose [cytosol] + H+ [cytosol]
   Genes: WP_085948153.1

16. Fumarate reversible transport via symport (FUMt2r)
   Fumarate [extracellular space] + H+ [extracellular space] ⇌ Fumarate [cytosol] + H+ [cytosol]
   Genes: WP_041246357.1

17. D galactose transport in via proton symport (GALt2)
   D-Galactose [extracellular space] + H+ [extracellular space] → D-Galactose [cytosol] + H+ [cytosol]
   Genes: WP_014107174.1

18. Galactitol transport via PEP:Pyr PTS (GALTpts)
   Phosphoenolpyruvate [cytosol] + Galactitol [extracellular space] → Galactitol 1-phosphate [cytosol] + Pyruvate [cytosol]

19. D-galacturonate transport via proton symport, reversible (GALURt2r)
   D-Galacturonate [extracellular space] + H+ [extracellular space] ⇌ D-Galacturonate [cytosol] + H+ [cytosol]
   Genes: WP_041246748.1

20. D-glucuronate transport via proton symport, reversible (GLCURt2r)
   D-Glucuronate [extracellular space] + H+ [extracellular space] ⇌ D-Glucuronate [cytosol] + H+ [cytosol]
   Genes: WP_041246748.1

21. L glutamate transport via proton symport  reversible (GLUt2r)
   L-Glutamate [extracellular space] + H+ [extracellular space] ⇌ L-Glutamate [cytosol] + H+ [cytosol]
   Genes: WP_014110243.1 or WP_041246357.1

22. Na+/glutamate symport (GLUt4)
   L-Glutamate [extracellular space] + Sodium [extracellular space] → L-Glutamate [cytosol] + Sodium [cytosol]
   Genes: WP_041246357.1

23. Glycine betaine transport via proton symport, reversible (GLYBt2r)
   Glycine betaine [extracellular space] + H+ [extracellular space] ⇌ Glycine betaine [cytosol] + H+ [cytosol]

24. Hexadecanoate transport via proton symport (HDCAt2pp)
   H+ [periplasm] + Hexadecanoate (n-C16:0) [periplasm] → H+ [cytosol] + Hexadecanoate (n-C16:0) [cytosol]
   Genes: WP_014108354.1

25. Inositol transport in via proton symport (INSTt2)
   H+ [extracellular space] + Myo-Inositol [extracellular space] ⇌ H+ [cytosol] + Myo-Inositol [cytosol]

26. L LACt3 (L_LACt3)
   L-Lactate [cytosol] + H+ [extracellular space] → H+ [cytosol] + L-Lactate [extracellular space]
   Genes: WP_014109163.1

27. L lysine transport out via proton antiport reversible (LYSt3r)
   L-Lysine [cytosol] + H+ [extracellular space] → H+ [cytosol] + L-Lysine [extracellular space]
   Genes: WP_014108803.1

28. Malate HNa lactate antiporter (MALt10)
   L-Lactate [cytosol] + Sodium [cytosol] + 2 H+ [extracellular space] + L-Malate [extracellular space] → 2 H+ [cytosol] + L-Malate [cytosol] + L-Lactate [extracellular space] + Sodium [extracellular space]
   Genes: WP_014108871.1

29. L malate reversible transport via proton symport (MALt2r)
   H+ [extracellular space] + L-Malate [extracellular space] ⇌ H+ [cytosol] + L-Malate [cytosol]
   Genes: WP_041246357.1

30. Magnesium transport in/out via permease (no H+) (MGt5)
   Magnesium [extracellular space] → Magnesium [cytosol]
   Genes: WP_014107894.1 or WP_014107926.1

31. Manganese transport in via proton symport (MNt2)
   H+ [extracellular space] + Mn2+ [extracellular space] → H+ [cytosol] + Mn2+ [cytosol]
   Genes: WP_014107532.1

32. NADH: quinone oxidoreductas, NQR-type (NADHNQR)
   4 H+ [cytosol] + Sodium [cytosol] + NADH [cytosol] + Ubiquinone-8 [cytosol] → NAD+ [cytosol] + Ubiquinol-8 [cytosol] + 3 H+ [periplasm] + Sodium [periplasm]
   Genes: WP_014107785.1 and WP_014107786.1 and WP_014107787.1 and WP_014107788.1 and WP_014107789.1 and WP_041246285.1

33. Ammonia ireversible transport (periplasm) (NH4tpp_1)
   H+ [periplasm] + Ammonium [periplasm] → H+ [cytosol] + Ammonium [cytosol]
   Genes: WP_014108637.1 or WP_041246263.1

34. Nickel transport via ABC system (NIabc), EC 3.6.3.24
   ATP [cytosol] + H2O [cytosol] + Nickel [extracellular space] → ADP [cytosol] + H+ [cytosol] + Nickel [cytosol] + Phosphate [cytosol]

35. Octadecanoate transport via proton symport (OCDCAt2pp)
   H+ [periplasm] + Octadecanoate (n-C18:0) [periplasm] → H+ [cytosol] + Octadecanoate (n-C18:0) [cytosol]
   Genes: WP_041246829.1

36. Octadecenoate transport via proton symport (OCDCEAt2pp)
   H+ [periplasm] + Octadecenoate (n-C18:1) [periplasm] → H+ [cytosol] + Octadecenoate (n-C18:1) [cytosol]
   Genes: WP_041246829.1

37. Oxalate transport in via proton symport (OXAt)
   H+ [extracellular space] + Oxalate [extracellular space] → H+ [cytosol] + Oxalate [cytosol]

38. PACt2r
   H+ [extracellular space] + Phenylacetic acid [extracellular space] ⇌ H+ [cytosol] + Phenylacetic acid [cytosol]

39. Phosphate transport in/out via three Na+ symporter (PIt7)
   3 Sodium [extracellular space] + Phosphate [extracellular space] → 3 Sodium [cytosol] + Phosphate [cytosol]
   Genes: WP_014110232.1

40. Ferredoxin:NAD oxidoreductase ( 2 protons traslocation) (RNF)
   3 H+ [cytosol] + NAD+ [cytosol] + Ferredoxin (reduced form 4:2) [cytosol] → NADH [cytosol] + 2 H+ [extracellular space] + Ferredoxin (oxidized form 4:2) [cytosol]
   Genes: WP_014109219.1 and WP_014109220.1 and WP_014109221.1 and WP_014109222.1 and WP_014109223.1 and WP_041246399.1

41. Sulfate transport in via proton symport (SO4t2)
   H+ [extracellular space] + Sulfate [extracellular space] → H+ [cytosol] + Sulfate [cytosol]
   Genes: WP_014109005.1

42. Sulfur diffusion (St)
   Sulfur [extracellular space] ⇌ Sulfur [cytosol]
   Genes: none (spontaneous)

43. Thymidine transport in via proton symport (THMDt2)
   H+ [extracellular space] + Thymidine [extracellular space] → H+ [cytosol] + Thymidine [cytosol]
   Genes: WP_014109745.1

44. L threonine reversible transport via proton symport (THRt2r)
   H+ [extracellular space] + L-Threonine [extracellular space] ⇌ H+ [cytosol] + L-Threonine [cytosol]
   Genes: WP_041246464.1

45. Tetradecanoate transport via proton symport (TTDCAt2pp)
   H+ [periplasm] + Tetradecanoate (n-C14:0) [periplasm] → H+ [cytosol] + Tetradecanoate (n-C14:0) [cytosol]
   Genes: WP_014109597.1

46. Zinc transport out via antiport (ZN2t4)
   Zinc [cytosol] + H+ [extracellular space] + Potassium [extracellular space] → H+ [cytosol] + Potassium [cytosol] + Zinc [extracellular space]
   Genes: WP_014110383.1

47. Formate transport in via proton symport (FORt2)
   Formate [extracellular space] + H+ [extracellular space] → Formate [cytosol] + H+ [cytosol]
   Genes: WP_014109834.1

48. Formate transport via diffusion (FORti)
   Formate [cytosol] → Formate [extracellular space]
   Genes: WP_014109834.1

Genes: WP_014109745.1, WP_014107706.1, WP_014107174.1, WP_014110243.1, WP_014107449.1, WP_014110383.1, WP_014109077.1, WP_041246784.1, WP_014109597.1, WP_014110106.1, WP_014109834.1, WP_014107897.1, WP_085948153.1, WP_041246357.1, WP_041246748.1, WP_014108354.1, WP_014109163.1, WP_014108803.1, WP_014108871.1, WP_014107894.1, WP_014107926.1, WP_014107532.1, WP_014107785.1, WP_014107786.1, WP_014107787.1, WP_014107788.1, WP_014107789.1, WP_041246285.1, WP_014108637.1, WP_041246263.1, WP_041246829.1, WP_014110232.1, WP_014109219.1, WP_014109220.1, WP_014109221.1, WP_014109222.1, WP_014109223.1, WP_041246399.1, WP_014109005.1, WP_041246464.1